7,8-dihydroneopterin triphosphate biosynthesis in Flavobacterium columnare

Class: Cofactor biosynthesis. Proteins placed by automatic annotation (unreviewed entries).

Sub-pathway: 7,8-dihydroneopterin triphosphate from GTP
Step 1 of 1: GTP cyclohydrolase I (EC 3.5.4.16). Genes: folE (EH230_03720, A0A437U8X2)
  GTP + H2O = 7,8-dihydroneopterin 3'-triphosphate + formate + H(+) [RHEA:17473]
